MapMan bin: DNA damage response > homologous recombination repair (HR) > DNA resection MRE11-RAD50-NBS1 (MRN) complex > component NBS1
Species: Salvia bowleyana
Database: MapMan bin assignment (PLAZA 5.0)
Identifier: 14.3.3.3
Parent bin: DNA damage response > homologous recombination repair (HR) > DNA resection MRE11-RAD50-NBS1 (MRN) complex

Genes assigned to this bin (1):
- SalBow5G2177
